A KEGG organism pathway
Organism: Cyanobacterium stanieri (Prokaryotes > Bacteria > Cyanobacteriota > Cyanobacterium)
The steps and any description are KEGG's general ones. This genome's genes are matched to them by orthology.

Genes
- Cyast_0126: DNA mismatch repair protein MutS [K03555]
- Cyast_1546: MutS2 family protein [K07456]
- Cyast_0399: DNA mismatch repair protein MutL [K03572]
- Cyast_2727: ATP-dependent DNA helicase, Rep family [K03657; EC 5.6.2.4]
- Cyast_2490: UvrD/REP helicase [K03657; EC 5.6.2.4]
- Cyast_0745: exonuclease RecJ [K07462; EC 3.1.-.-]
- Cyast_2342: putative exonuclease, RecJ [K07462; EC 3.1.-.-]
- Cyast_1569: single-strand binding protein [K03111]
- Cyast_1257: DNA polymerase III, alpha subunit [K02337; EC 2.7.7.7]
- Cyast_0512: nucleic acid binding OB-fold tRNA/helicase-type [K02337; EC 2.7.7.7]
- Cyast_0362: DNA polymerase III, beta subunit [K02338; EC 2.7.7.7]
- Cyast_2318: DNA polymerase III, subunits gamma and tau [K02343; EC 2.7.7.7]
- Cyast_2311: DNA polymerase III, delta subunit [K02340; EC 2.7.7.7]
- Cyast_1818: DNA polymerase III, delta prime subunit [K02341; EC 2.7.7.7]
- Cyast_0751: DNA ligase, NAD-dependent [K01972; EC 6.5.1.2]
- Cyast_1029: DNA adenine methylase [K06223; EC 2.1.1.72]

This pathway is Mismatch repair - Cyanobacterium stanieri.
KEGG pathway csn03430
Class: Genetic Information Processing > Replication and repair

DNA mismatch repair (MMR) is a highly conserved biological pathway that plays a key role in maintaining genomic stability. MMR corrects DNA mismatches generated during DNA replication, thereby preventing mutations from becoming permanent in dividing cells. MMR also suppresses homologous recombination and was recently shown to play a role in DNA damage signaling. Defects in MMR are associated with genome-wide instability, predisposition to certain types of cancer including HNPCC, resistance to certain chemotherapeutic agents, and abnormalities in meiosis and sterility in mammalian systems. The Escherichia coli MMR pathway has been extensively studied and is well characterized. In E. coli, the mismatch-activated MutS-MutL-ATP complex licenses MutH to incise the nearest unmethylated GATC sequence. UvrD and an exonuclease generate a gap. This gap is filled by pol III and DNA ligase. The GATC sites are then methylated by Dam. Several human MMR proteins have been identified based on their homology to E. coli MMR proteins. These include human homologs of MutS and MutL. Although E. coli MutS and MutL proteins are homodimers, human MutS and MutL homologs are heterodimers. The role of hemimethylated dGATC sites as a signal for strand discrimination is not conserved from E. coli to human. Human MMR is presumed to be nick-directed in vivo, and is thought to discriminate daughter and template strands using a strand-specific nick.
